EMBL GEMs Pseudarcicella hirudinis E92 LMG 26720 CCM 7988: Murein Biosynthesis
Organism: Pseudarcicella hirudinis E92 LMG 26720 CCM 7988
13 reactions and 8 genes.
The model file names no subsystems; reactions are grouped by the subsystem or pathway that their identifiers have in BiGG, VMH, KEGG or MetaCyc, so a group may be only a fragment of its pathway.

1. N-Acetylneuraminate pyruvate-lyase (ACNPLYS), EC 2.5.1.56
   N-Acetyl-D-mannosamine + H2O + Phosphoenolpyruvate → N-Acetylneuraminate + Phosphate  (cytosol)
   Genes: WP_092019791.1

2. Murein D,D-carboxypeptidase (murein5p3p) (periplasm) (MDDCP5pp), EC 3.4.16.4
   H2O + Two linked disacharide pentapeptide and tripeptide murein units (uncrosslinked, middle of chain) → D-Alanine + Two linked disacharide tetrapeptide and tripeptide murein units (uncrosslinked, middle of chain)  (periplasm)
   Genes: WP_092018448.1

3. Murein L,D-carboxypeptidase (murein4p3p) (periplasm) (MLDCP2Bpp), EC 3.4.17.13
   H2O + Two linked disacharide tetrapeptide and tripeptide murein units (uncrosslinked, middle of chain) → D-Alanine + Two linked disacharide tripeptide murein units (uncrosslinked, middle of chain)  (periplasm)

4. Murein polymerizing transglycosylase (MPTG)
   2 Undecaprenyl-diphospho-N-acetylmuramoyl-(N-acetylglucosamine)-L-ala-D-glu-meso-2,6-diaminopimeloyl-D-ala-D-ala [cytosol] → 2 H+ [cytosol] + 2 Undecaprenyl diphosphate [cytosol] + Two linked disacharide pentapeptide murein units (uncrosslinked, middle of chain) [periplasm]
   Genes: WP_092015462.1 or WP_092017707.1 or WP_092018371.1 or WP_092019010.1

5. Murein crosslinking transpeptidase 1A:(A2pm->D-ala) (periplasm) (MCTP1App)
   Two linked disacharide pentapeptide murein units (uncrosslinked, middle of chain) → D-Alanine + Two disacharide linked murein units, pentapeptide crosslinked tetrapeptide (A2pm->D-ala) (middle of chain)  (periplasm)
   Genes: WP_092018371.1 or WP_092018377.1

6. Murein D,D-carboxypeptidase (murein5px4p) (periplasm) (MDDCP1pp), EC 3.4.16.4
   H2O + Two disacharide linked murein units, pentapeptide crosslinked tetrapeptide (A2pm->D-ala) (middle of chain) → D-Alanine + Two disacharide linked murein units, tetrapeptide corsslinked tetrapeptide (A2pm->D-ala) (middle of chain)  (periplasm)
   Genes: WP_092018448.1

7. Murein crosslinking transpeptidase 1B:(A2pm->A2pm) (periplasm) (MCTP1Bpp)
   Two linked disacharide pentapeptide murein units (uncrosslinked, middle of chain) → D-Alanyl-D-alanine + Two disacharide linked murein units, pentapeptide corsslinked tripeptide (A2pm->A2pm) (middle of chain)  (periplasm)
   Genes: WP_092018371.1 or WP_092018377.1

8. Murein D,D-carboxypeptidase (murein5p5p) (periplasm) (MDDCP3pp), EC 3.4.16.4
   H2O + Two linked disacharide pentapeptide murein units (uncrosslinked, middle of chain) → D-Alanine + Two linked disacharide pentapeptide and tetrapeptide murein units (uncrosslinked, middle of chain)  (periplasm)
   Genes: WP_092018448.1

9. Murein D,D-carboxypeptidase (murein5p4p) (periplasm) (MDDCP4pp), EC 3.4.16.4
   H2O + Two linked disacharide pentapeptide and tetrapeptide murein units (uncrosslinked, middle of chain) → D-Alanine + Two linked disacharide tetrapeptide murein units (uncrosslinked, middle of chain)  (periplasm)
   Genes: WP_092018448.1

10. Murein L,D-carboxypeptidase (murein4p4p) (periplasm) (MLDCP1Bpp), EC 3.4.17.13
   H2O + Two linked disacharide tetrapeptide murein units (uncrosslinked, middle of chain) → D-Alanine + Two linked disacharide tetrapeptide and tripeptide murein units (uncrosslinked, middle of chain)  (periplasm)

11. Murein polymerizing transglycosylase 2 (three linked units) (MPTG2)
   Undecaprenyl-diphospho-N-acetylmuramoyl-(N-acetylglucosamine)-L-ala-D-glu-meso-2,6-diaminopimeloyl-D-ala-D-ala [cytosol] + Two linked disacharide pentapeptide murein units (uncrosslinked, middle of chain) [periplasm] → H+ [cytosol] + Undecaprenyl diphosphate [cytosol] + Three linked disacharide pentapeptide murein units (uncrosslinked, middle of chain) [periplasm]
   Genes: WP_092013549.1 or WP_092018371.1 or WP_092019010.1

12. Murein crosslinking transpeptidase 1A:(A2pm->D-ala) (periplasm) (MCTP2App)
   Three linked disacharide pentapeptide murein units (uncrosslinked, middle of chain) → 2 D-Alanine + Three disacharide linked murein units (pentapeptide crosslinked tetrapeptide (A2pm->D-ala) tetrapeptide corsslinked tetrapeptide (A2pm->D-ala)) (middle of chain)  (periplasm)
   Genes: WP_092018371.1 or WP_092018377.1

13. Murein D,D-carboxypeptidase (murein5px4px4p) (periplasm) (MDDCP2pp), EC 3.4.16.4
   H2O + Three disacharide linked murein units (pentapeptide crosslinked tetrapeptide (A2pm->D-ala) tetrapeptide corsslinked tetrapeptide (A2pm->D-ala)) (middle of chain) → D-Alanine + Three disacharide linked murein units (tetrapeptide crosslinked tetrapeptide (A2pm->D-ala) & tetrapeptide corsslinked tetrapeptide (A2pm->D-ala)) (middle of chain)  (periplasm)
   Genes: WP_092018448.1